N-acetylneuraminate metabolism in Ficedula albicollis

Class: Amino-sugar metabolism. Proteins placed by automatic annotation (unreviewed entries).

Member: N-acylneuraminate cytidylyltransferase (EC 2.7.7.43). Genes: CMAS (U3JLV5)
  an N-acylneuraminate + CTP = a CMP-N-acyl-beta-neuraminate + diphosphate [RHEA:11344]
